Propanoyl-CoA degradation in Coprobacter secundus subsp. similis

Class: Metabolic intermediate metabolism. Proteins placed by automatic annotation (unreviewed entries).

Sub-pathway: succinyl-CoA from propanoyl-CoA
Step 3 of 3: methylmalonyl-CoA mutase (EC 5.4.99.2). Genes: Cop2CBH44_03390 (A0A7G1HQT5)
  (R)-methylmalonyl-CoA = succinyl-CoA [RHEA:22888]
